Viral life cycle - HIV-1 - Budorcas taxicolor (takin)
KEGG pathway btax03250
Organism: Budorcas taxicolor (takin) (Eukaryotes > Animals > Mammals > Artiodactyla)
Derived from the reference map by orthology, which does not show that the pathway is active here.
Class: Genetic Information Processing > Information processing in viruses

Interactions and regulation (reference wiring, genes placed by orthology)
HGS binds TSG101.
PPIA group (PPIA, 128046264 [PPIA], 128059336 [PPIA], 128064747 [PPIA], 128067412 [PPIA]) binds TNPO3.
TNPO3 binds CPSF6/CPSF7.
CPSF6/CPSF7 binds TNPO3.
TNPO3 binds PPIA group.
RAN group (RAN, 128044472 [RAN], 128046602 [RAN], 128051213 [RAN], 128053213 [RAN], 128054180 [RAN], 128068590 [RAN], 128069900 [RAN]) binds XPO1.
AFF4 binds CDK9, CCNT1/CCNT2, ELL group (ELL, ELL2, ELL3, 128069425 [ELL]) and MLLT1/MLLT3.
CDK9 phosphorylates NELFA group (NELFA, NELFB, NELFCD, 128048742 [TH1L]) and SUPT4H1/SUPT5H.

Genes
FURIN (128066792): furin [K01349; EC 3.4.21.75]
CDK9 (128055805): cyclin-dependent kinase 9 [K02211; EC 2.7.11.22, 2.7.11.23]
128046264: peptidyl-prolyl cis-trans isomerase A-like [K03767; EC 5.2.1.8]
PPIA (128046412): peptidyl-prolyl cis-trans isomerase A [K03767; EC 5.2.1.8]
128059336: peptidyl-prolyl cis-trans isomerase A-like [K03767; EC 5.2.1.8]
128064747: peptidyl-prolyl cis-trans isomerase A-like [K03767; EC 5.2.1.8]
128067412: peptidyl-prolyl cis-trans isomerase A-like [K03767; EC 5.2.1.8]
128049778: C-C chemokine receptor type 5 [K04180]
CXCR4 (128070914): C-X-C chemokine receptor type 4 [K04189]
CREBBP (128043638): CREB-binding protein isoform X1 [K04498; EC 2.3.1.48]
EP300 (128047516): histone acetyltransferase p300 [K04498; EC 2.3.1.48]
KAT2B (128044096): histone acetyltransferase KAT2B [K06062; EC 2.3.1.48]
KAT2A (128064663): histone acetyltransferase KAT2A isoform X1 [K06062; EC 2.3.1.48]
CD4 (128048680): T-cell surface glycoprotein CD4 [K06454]
128050402: bone marrow stromal cell antigen 2 [K06731]
128050403: bone marrow stromal cell antigen 2 [K06731]
128051673: bone marrow stromal cell antigen 2 [K06731]
128044472: GTP-binding nuclear protein Ran-like [K07936]
128046602: GTP-binding nuclear protein Ran-like [K07936]
128051213: GTP-binding nuclear protein Ran-like [K07936]
128053213: GTP-binding nuclear protein Ran [K07936]
128054180: GTP-binding nuclear protein Ran-like [K07936]
RAN (128062157): GTP-binding nuclear protein Ran [K07936]
128068590: GTP-binding nuclear protein Ran [K07936]
128069900: GTP-binding nuclear protein Ran-like [K07936]
PIN1 (128050677): peptidyl-prolyl cis-trans isomerase NIMA-interacting 1 [K09578; EC 5.2.1.8]
MAP1S (128050670): microtubule-associated protein 1S [K10429]
MAP1B (128066082): LOW QUALITY PROTEIN: microtubule-associated protein 1B [K10429]
MAP1A (128066940): microtubule-associated protein 1A isoform X1 [K10429]
128060077: tripartite motif-containing protein 5-like [K10648; EC 2.3.2.27]
128060084: LOW QUALITY PROTEIN: tripartite motif-containing protein 5-like [K10648; EC 2.3.2.27]
128060113: LOW QUALITY PROTEIN: tripartite motif-containing protein 5-like [K10648; EC 2.3.2.27]
SMARCB1 (128062205): SWI\/SNF-related matrix-associated actin-dependent regulator of chromatin subfamily B member 1 isoform X1 [K11648]
128056237: E3 SUMO-protein ligase RanBP2-like isoform X1 [K12172; EC 2.3.2.-]
HGS (128064460): hepatocyte growth factor-regulated tyrosine kinase substrate isoform X1 [K12182]
TSG101 (128068859): tumor susceptibility gene 101 protein [K12183]
CHMP4A (128053796): charged multivesicular body protein 4a isoform X1 [K12194]
CHMP4B (128058302): charged multivesicular body protein 4b [K12194]
CHMP6 (128065000): charged multivesicular body protein 6 isoform X1 [K12195]
VPS4A (128063340): vacuolar protein sorting-associated protein 4A isoform X1 [K12196]
VPS4B (128067400): vacuolar protein sorting-associated protein 4B [K12196]
128071115: vacuolar protein sorting-associated protein 4A isoform X1 [K12196]
PDCD6IP (128048002): programmed cell death 6-interacting protein isoform X1 [K12200]
XPO1 (128055490): exportin-1 [K14290]
NUP153 (128055345): nuclear pore complex protein Nup153 isoform X1 [K14296]
CPSF6 (128047721): cleavage and polyadenylation specificity factor subunit 6 isoform X1 [K14398]
CPSF7 (128068729): cleavage and polyadenylation specificity factor subunit 7 isoform X1 [K14398]
MX1 (128057016): interferon-induced GTP-binding protein Mx [K14754]
MX2 (128057032): interferon-induced GTP-binding protein Mx [K14754]
SUPT4H1 (128065064): transcription elongation factor SPT4 [K15171]
SUPT5H (128062995): transcription elongation factor SPT5 [K15172]
NELFA (128049597): negative elongation factor A [K15179]
NELFB (128055771): negative elongation factor B [K15180]
128048742: negative elongation factor C/D [K15181]
NELFCD (128058119): negative elongation factor C/D [K15181]
ELL (128050655): RNA polymerase II elongation factor ELL [K15183]
ELL2 (128050841): RNA polymerase II elongation factor ELL [K15183]
ELL3 (128066930): RNA polymerase II elongation factor ELL [K15183]
128069425: RNA polymerase II elongation factor ELL [K15183]
AFF4 (128050669): AF4/FMR2 family member 4 [K15185]
MLLT1 (128050875): protein ENL isoform X1 [K15187]
MLLT3 (128052484): protein AF-9 [K15187]
CCNT1 (128047852): cyclin T [K15188]
CCNT2 (128070533): cyclin T [K15188]
TNPO3 (128047060): transportin-3 [K15436]
BICD1 (128048911): protein bicaudal D homolog 1 [K18739]
BICD2 (128052876): protein bicaudal D homolog 2 [K18739]
128047831: DNA dC->dU-editing enzyme APOBEC-3C-like isoform X1 [K18750; EC 3.5.4.-]
SAMHD1 (128058346): deoxynucleoside triphosphate triphosphohydrolase SAMHD1 isoform X1 [K22544; EC 3.1.5.-]
PSIP1 (128052421): PC4 and SFRS1-interacting protein [K25057]
128056546: LOW QUALITY PROTEIN: PC4 and SFRS1-interacting protein-like [K25057]
SERINC5 (128054437): serine incorporator 5 [K25655]
SERINC3 (128058916): serine incorporator 3 [K25661]
FEZ1 (128068839): fasciculation and elongation protein zeta-1 [K25663]
MDFIC (128046905): MyoD family inhibitor domain-containing protein [K27688]
